Apoptosis - multiple species - Misgurnus anguillicaudatus (oriental weatherfish)
KEGG pathway manu04215
Organism: Misgurnus anguillicaudatus (oriental weatherfish) (Eukaryotes > Animals > Fishes > Cypriniformes)
Genes are placed on KEGG's reference pathway by orthology. The organism may not use every step.
Class: Cellular Processes > Cell growth and death

Apoptosis is an evolutionarily conserved process used by multicellular organisms to developmentally regulate cell number or to eliminate cells that are potentially detrimental to the organism. The major players are caspases, caspase inhibitors, members of the Bcl-2 family of pro- and anti-apoptotic proteins and adaptors of the Ced-4/APAF-1 type. Mammals, by comparison with Caenorhabditis and Drosophila, exhibit highly complex extrinsic and intrinsic pathways for apoptosis induction. However, recent analyses of whole genome sequences from cnidarians (e.g. Hydra) suggest that the caspase and Bcl-2 families were already highly complex in cnidarians and that Caenorhabditis and Drosophila lost many of the genes involved in apoptosis.

Interactions and regulation (reference wiring, genes placed by orthology):
- tnfrsf1a activates fadd.
- fadd activates 129449989 [CASP8]/129449990 [CASP8]/141349129 [CASP8].
- 129449989 [CASP8]/129449990 [CASP8]/141349129 [CASP8] activates casp7/casp21.
- bida/bcl2l11/pmaip1 inhibits bcl2a/bcl2b/bcl2l1.
- bcl2a/bcl2b/bcl2l1 inhibits 129433439 [BAX]/129451436 [BAX].
- diablob/diabloa inhibits birc2 group (birc2, xiap, birc5a, birc5b).
- birc2 group inhibits casp9, casp7/casp21 and casp3a.
- casp9 activates casp7/casp21 and casp3a.
- 129416057 [HTRA2] inhibits birc2 group.
- septin4a/septin4b inhibits birc2 group.
- cycsb activates apaf1.
- apaf1 activates casp9.
- mapk8a group (mapk8a, mapk8b, mapk9, mapk10) indirectly activates apaf1.
- birc7 inhibits casp7/casp21.
- ngfrb/ngfra/nradd activates fadd.

Genes:
- apaf1 (129432365): apoptotic protease-activating factor [K02084]
- 129433439: apoptosis regulator BAX isoform X2 [K02159]
- 129451436: apoptosis regulator BAX [K02159]
- bcl2a (129425599): apoptosis regulator Bcl-2 [K02161]
- bcl2b (129442741): apoptosis regulator Bcl-2 [K02161]
- casp3a (129444794): caspase-3a isoform X1 [K02187; EC 3.4.22.56]
- fadd (129451442): FAS-associated death domain protein [K02373]
- bokb (129442348): Bcl-2-related ovarian killer protein [K02561]
- boka (129450986): Bcl-2-related ovarian killer protein [K02561]
- ngfrb (129421101): nerve growth factor receptor b isoform X1 [K02583]
- ngfra (129436339): tumor necrosis factor receptor superfamily member 16 [K02583]
- nradd (129448639): tumor necrosis factor receptor superfamily member 16 [K02583]
- tnfrsf1a (129447773): tumor necrosis factor receptor superfamily member 1A isoform X1 [K03158]
- casp7 (129420863): caspase 7 [K04397; EC 3.4.22.60]
- casp21 (129423938): caspase 7 [K04397; EC 3.4.22.60]
- 129449989: caspase-8-like isoform X1 [K04398; EC 3.4.22.61]
- 129449990: caspase-8 isoform X1 [K04398; EC 3.4.22.61]
- 141349129: caspase-8-like isoform X1 [K04398; EC 3.4.22.61]
- casp9 (129431106): caspase 9 [K04399; EC 3.4.22.62]
- mapk8a (129415382): mitogen-activated protein kinase 8 isoform X1 [K04440; EC 2.7.11.24]
- mapk8b (129420763): mitogen-activated protein kinase 8 isoform X1 [K04440; EC 2.7.11.24]
- mapk9 (129423474): mitogen-activated protein kinase 9 isoform X1 [K04440; EC 2.7.11.24]
- mapk10 (129423715): mitogen-activated protein kinase 10 isoform X1 [K04440; EC 2.7.11.24]
- bcl2l1 (129430725): bcl-2-like protein 1 [K04570]
- xiap (129422959): E3 ubiquitin-protein ligase XIAP isoform X2 [K04725; EC 2.3.2.27]
- bida (129418578): BH3 interacting domain death agonist [K04726]
- becn1 (129420739): beclin-1 isoform X1 [K08334]
- 129416057: HtrA serine peptidase 2 [K08669; EC 3.4.21.108]
- birc5a (129421567): baculoviral IAP repeat-containing protein 5a [K08731]
- birc5b (129430623): baculoviral IAP repeat-containing protein 5b [K08731]
- cycsb (129451057): cytochrome c [K08738]
- pmaip1 (129447352): phorbol-12-myristate-13-acetate-induced protein 1 [K10131]
- diablob (129423626): diablo, IAP-binding mitochondrial protein b [K10522]
- diabloa (129437785): diablo, IAP-binding mitochondrial protein a [K10522]
- birc6 (129418073): baculoviral IAP repeat-containing protein 6 (apollon) [K10586; EC 2.3.2.23]
- birc2 (129423533): baculoviral IAP repeat-containing protein 2/3 [K16060]
- birc7 (129430515): baculoviral IAP repeat-containing protein 7/8 [K16061]
- bcl2l11 (129416125): Bcl-2-like protein 11 [K16341]
- septin4a (129424352): septin 4a [K16943]
- septin4b (129437594): septin 4b isoform X1 [K16943]
